MapMan bin: RNA processing > RNA homeostasis > mRNA quality control > regulatory protein (LARP6)
Species: Glycine max
Database: MapMan bin assignment (MapMan store resource 533)
Identifier: 16.4.1.2
Parent bin: RNA processing > RNA homeostasis > mRNA quality control

Genes assigned to this bin (6):
LOC100788145, LOC100796786, LOC100801679, LOC100807619, LOC100808205, LOC100813426
